# Tetrahydromonapterin Biosynthesis (SMP0471929, PW492700)

Organism: Acinetobacter junii SH205
Category: Metabolite Pathway / Metabolic
Propagated by homology from SMP0002057

## Description
This pathway demonstrates the biosynthesis of tetrahydromonapterin in E.coli. However, it is still unclear about biological role of tetrahydromonapterin. GTP cyclohydrolase 1 generates formic acid and 7,8-dihydroneopterin 3'-triphosphate with cofactor GTP and water. 7,8-dihydroneopterin 3'-triphosphate is converted to dihydromonapterin-triphosphate by d-erythro-7,8-dihydroneopterin triphosphate epimerase (folX). Later, dihydromonapterin-triphosphate is hydroxylated to dihydromethysticin, and eventually form tetrahydromonapterin via dihydromonapterin reductase (folM) with cofactor NADPH.

## Proteins
GTP cyclohydrolase 1; 7,8-dihydroneopterin aldolase

## Genes in the diagram
folE, folB, HMPREF0026_02871

## Compounds and other labels in the diagram
7,8-dihydroneopterin 3'-triphosphate; Dihydromethysticin; Dihydromonapterin-triphosphate; Formic acid; Guanosine triphosphate; Hydrogen Ion; NADP; NADPH; Phosphate; Tetrahydromonapterin; Water